S-adenosylmethioninamine biosynthesis in Pseudoduganella lutea

Class: Amine and polyamine biosynthesis. Proteins placed by automatic annotation (unreviewed entries).

Sub-pathway: S-adenosylmethioninamine from S-adenosyl-L-methionine
Step 1 of 1: adenosylmethionine decarboxylase (EC 4.1.1.50). Genes: speD (EWM63_12695, A0A4P6KXU0)
  S-adenosyl-L-methionine + H(+) = S-adenosyl 3-(methylsulfanyl)propylamine + CO2 [RHEA:15981]
